S-adenosyl-L-methionine biosynthesis in Dickeya dadantii 3937

Class: Amino-acid biosynthesis. Proteins placed by automatic annotation (unreviewed entries).

Sub-pathway: S-adenosyl-L-methionine from L-methionine
Step 1 of 1: methionine adenosyltransferase (EC 2.5.1.6). Genes: metK (Dda3937_00420, E0SH57)
  L-methionine + ATP + H2O = S-adenosyl-L-methionine + phosphate + diphosphate [RHEA:21080]
